Lipid metabolism > glycerolipid biosynthesis > triacylglycerol
Aegilops tauschii, MapMan bin assignment (PLAZA 5.0)

Identifier: 5.2.3
Parent bin: Lipid metabolism > glycerolipid biosynthesis
Child terms with annotated genes: Lipid metabolism > glycerolipid biosynthesis > triacylglycerol > acyl-CoA:diacylglycerol acyltransferase activities (6); Lipid metabolism > glycerolipid biosynthesis > triacylglycerol > phospholipid:diacylglycerol acyltransferase activities (1)

Lipid metabolism > glycerolipid biosynthesis > triacylglycerol > acyl-CoA:diacylglycerol acyltransferase activities (6):
AET1Gv20201100 AET1Gv20310400 AET6Gv20703300 AET7Gv20065400 AET7Gv20566300 AET7Gv20901400

Lipid metabolism > glycerolipid biosynthesis > triacylglycerol > phospholipid:diacylglycerol acyltransferase activities (1):
- AET5Gv20507000
